A KEGG organism pathway
Organism: Malassezia vespertilionis (Eukaryotes > Fungi > Basidiomycetes > Malasseziomycetes)
Genes are placed on KEGG's reference pathway by orthology. The organism may not use every step.
Only part of this genome's gene assignments is listed here.

## Genes
- MVES1_000724 (80900231): ATP-binding cassette, subfamily B (MDR/TAP), member 1 [K05658; EC 7.6.2.2]
- MVES1_002573 (80902080): ATP-binding cassette, subfamily B (MDR/TAP), member 1 [K05658; EC 7.6.2.2]
- MVES1_003028 (80902535): ATP-binding cassette, subfamily B (MDR/TAP), member 1 [K05658; EC 7.6.2.2]
- HST6 (80899680): ATP-binding cassette, subfamily B (MDR/TAP), member 4 [K05659; EC 7.6.2.2]
- ATM1 (80901074): ATP-binding cassette, subfamily B (MDR/TAP), member 7 [K05662]
- MVES1_001354 (80900861): ATP-binding cassette, subfamily C (CFTR/MRP), member 1 [K05665; EC 7.6.2.3]
- MVES1_003737 (80903248): ATP-binding cassette, subfamily G (WHITE), member 2, PDR [K08711]
- MVES1_003738 (80903249): ATP-binding cassette, subfamily G (WHITE), member 2, PDR [K08711]

The pathway described above: ABC transporters - Malassezia vespertilionis
KEGG pathway mves02010
Class: Environmental Information Processing > Membrane transport
